GMP biosynthesis in Culicoidibacter larvae

Class: Purine metabolism. Proteins placed by automatic annotation (unreviewed entries).

Sub-pathway: GMP from XMP (L-Gln route)
Step 1 of 1: GMP synthase (glutamine-hydrolyzing) (EC 6.3.5.2). Genes: guaA (FEZ08_10485, A0A5R8Q7Q4)
  XMP + L-glutamine + ATP + H2O = GMP + L-glutamate + AMP + diphosphate + 2 H(+) [RHEA:11680]
